CDP-diacylglycerol biosynthesis in Cryptococcus amylolentus CBS 6039

Class: Phospholipid metabolism. Proteins placed by automatic annotation (unreviewed entries).

Sub-pathway: CDP-diacylglycerol from sn-glycerol 3-phosphate
Step 3 of 3: phosphatidate cytidylyltransferase (EC 2.7.7.41). Genes: L202_06605 (A0A1E3HGJ0)
  a 1,2-diacyl-sn-glycero-3-phosphate + CTP + H(+) = a CDP-1,2-diacyl-sn-glycerol + diphosphate [RHEA:16229]

Not placed at a step:
Other members. Genes: L202_03593 (A0A1E3HTH2)
